Regulon: LOC101500635 targets
Species: Cicer arietinum
Database: PlantRegMap
Method: promoter motif matches that lie in conserved elements or pass the FunTFBS conservation filter

Targets with a functional binding site (FunTFBS) (8):
LOC101488893, LOC101499035, LOC101506850, LOC101507800, LOC101509045, LOC101514284, LOC101515082, LOC105851628

Targets with a motif in a conserved element (11):
LOC101491262 LOC101494269 LOC101494684 LOC101498412 LOC101499299 LOC101503304 LOC101505834 LOC101506002 LOC101510928 LOC101515133 ndhJ
